Amino sugar and nucleotide sugar metabolism - Macrococcus animalis
KEGG pathway manm00520
Organism: Macrococcus animalis (Prokaryotes > Bacteria > Bacilli > Macrococcus)
Genes are placed on KEGG's reference pathway by orthology. The organism may not use every step.
Only part of this genome's gene assignments is listed here.
Class: Metabolism > Glycan biosynthesis and metabolism

UDP-MurNAc biosynthesis, Fru-6P => UDP-MurNAc (module M00995, complete in this genome)
1) D-Fructose 6-phosphate => D-Glucosamine 6-phosphate. L-Glutamine + D-Fructose 6-phosphate <=> L-Glutamate + D-Glucosamine 6-phosphate (R00768, EC 2.6.1.16). Catalysed by glutamine---fructose-6-phosphate transaminase (isomerizing): glmS (ACMGE9_04155).
2) D-Glucosamine 6-phosphate <=> alpha-D-Glucosamine 1-phosphate. Reaction R02060.
3) alpha-D-Glucosamine 1-phosphate => N-Acetyl-alpha-D-glucosamine 1-phosphate. Acetyl-CoA + alpha-D-Glucosamine 1-phosphate <=> CoA + N-Acetyl-alpha-D-glucosamine 1-phosphate (R05332, EC 2.3.1.157). Catalysed by bifunctional UDP-N-acetylglucosamine pyrophosphorylase / glucosamine-1-phosphate N-acetyltransferase: glmU (ACMGE9_06955).
4) N-Acetyl-alpha-D-glucosamine 1-phosphate => UDP-N-acetyl-alpha-D-glucosamine. UTP + N-Acetyl-alpha-D-glucosamine 1-phosphate <=> Diphosphate + UDP-N-acetyl-alpha-D-glucosamine (R00416, EC 2.7.7.23). Catalysed by bifunctional UDP-N-acetylglucosamine pyrophosphorylase / glucosamine-1-phosphate N-acetyltransferase: glmU.
5) UDP-N-acetyl-alpha-D-glucosamine => UDP-N-acetyl-3-(1-carboxyvinyl)-D-glucosamine. Phosphoenolpyruvate + UDP-N-acetyl-alpha-D-glucosamine <=> UDP-N-acetyl-3-(1-carboxyvinyl)-D-glucosamine + Orthophosphate (R00660, EC 2.5.1.7). Catalysed by UDP-N-acetylglucosamine 1-carboxyvinyltransferase: murA (ACMGE9_08105).
6) UDP-N-acetyl-3-(1-carboxyvinyl)-D-glucosamine => UDP-N-acetylmuramate. UDP-N-acetylmuramate + NAD+ <=> UDP-N-acetyl-3-(1-carboxyvinyl)-D-glucosamine + NADH + H+ (R03191, EC 1.3.1.98). Catalysed by UDP-N-acetylmuramate dehydrogenase: murB (ACMGE9_02900). Alternatively: UDP-N-acetylmuramate + NADP+ <=> UDP-N-acetyl-3-(1-carboxyvinyl)-D-glucosamine + NADPH + H+ (R03192, EC 1.3.1.98). Catalysed by UDP-N-acetylmuramate dehydrogenase: murB.

Further reactions
- D-Glucose 1-phosphate <=> UDP-glucose. UTP + D-Glucose 1-phosphate <=> Diphosphate + UDP-glucose (R00289, EC 2.7.7.9). Catalysed by UTP--glucose-1-phosphate uridylyltransferase: galU (ACMGE9_01995).
- UDP-glucose <=> UDP-alpha-D-galactose (R00291, EC 5.1.3.2). Catalysed by UDP-glucose 4-epimerase: galE (ACMGE9_04270).
- UDP-N-acetyl-alpha-D-glucosamine <=> UDP-N-acetyl-D-mannosamine (R00420, EC 5.1.3.14). Catalysed by UDP-N-acetylglucosamine 2-epimerase (non-hydrolysing): wecB (ACMGE9_08050).
- N-Acetyl-D-glucosamine 6-phosphate => D-Glucosamine 6-phosphate. N-Acetyl-D-glucosamine 6-phosphate + H2O <=> D-Glucosamine 6-phosphate + Acetate (R02059, EC 3.5.1.25). Catalysed by N-acetylglucosamine-6-phosphate deacetylase: nagA (ACMGE9_09390).
- N-Acetyl-D-glucosamine => N-Acetyl-D-glucosamine 6-phosphate. Protein N(pi)-phospho-L-histidine + N-Acetyl-D-glucosamine <=> Protein histidine + N-Acetyl-D-glucosamine 6-phosphate (R05199, EC 2.7.1.193). Catalysed by sugar PTS system EIIA component: ACMGE9_12690; N-acetylglucosamine PTS system EIICBA or EIICB component: nagE (ACMGE9_10405).
- Chitobiose => N-Acetyl-D-glucosamine. Chitobiose + H2O <=> 2 N-Acetyl-D-glucosamine (R00022, EC 3.2.1.52). Catalysed by beta-N-acetylhexosaminidase: ACMGE9_11065.
- N-Acetylmuramate => N-Acetylmuramic acid 6-phosphate. N-Acetylmuramate + Protein N(pi)-phospho-L-histidine <=> N-Acetylmuramic acid 6-phosphate + Protein histidine (R08559, EC 2.7.1.192). Catalysed by sugar PTS system EIIA component: ACMGE9_12690.
- D-Glucose => alpha-D-Glucose 6-phosphate. Protein N(pi)-phospho-L-histidine + D-Glucose <=> Protein histidine + alpha-D-Glucose 6-phosphate (R02738, EC 2.7.1.199). Catalysed by sugar PTS system EIIA component: ACMGE9_12690.

Modules complete in this genome
- UDP-Glc biosynthesis, Glc => UDP-Glc (M00549)
- UDP-GlcNAc biosynthesis, prokaryotes, Fru-6P => UDP-GlcNAc (M00909)
- UDP-MurNAc biosynthesis, Fru-6P => UDP-MurNAc (M00995)
